MapMan bin: Photosynthesis > photophosphorylation > photosystem II > photosynthetic acclimation > thylakoid grana stacking > regulatory factor (RIQ)
Species: Erigeron canadensis
Database: MapMan bin assignment (PLAZA 5.0)
Identifier: 1.1.1.5.4.1
Parent bin: Photosynthesis > photophosphorylation > photosystem II > photosynthetic acclimation > thylakoid grana stacking

Genes assigned to this bin (2):
- ECA232G0565
- ECA246G0920
